Methane metabolism - Waddlia chondrophila
KEGG pathway wch00680
Organism: Waddlia chondrophila (Prokaryotes > Bacteria > Chlamydiota > Waddlia)
Derived from the reference map by orthology, which does not show that the pathway is active here.
Class: Metabolism > Energy metabolism

Methane is metabolized principally by methanotrophs and methanogens in the global carbon cycle. Methanotrophs consume methane as the only source of carbon, while methanogens produce methane as a metabolic byproduct. Methylotrophs, which are microorganisms that can obtain energy for growth by oxidizing one-carbon compounds, such as methanol and methane, are situated between methanotrophs and methanogens. Methanogens can obtain energy for growth by converting a limited number of substrates to methane under anaerobic conditions. Three types of methanogenic pathways are known: CO2 to methane, methanol to methane, and acetate to methane. Methanogens use 2-mercaptoethanesulfonate (CoM; coenzyme M) as the terminal methyl carrier in methanogenesis and have four enzymes for CoM biosynthesis. Coenzyme B-Coenzyme M heterodisulfide reductase (Hdr), requiring for the final reaction steps of methanogenic pathway, is divided into two types: cytoplasmic HdrABC in most methanogens and membrane-bound HdrED in Methanosarcina species. In methanotrophs and methyltrophs methane is oxidized to form formaldehyde, which is at the diverging point for further oxidation to CO2 for energy source and assimilation for biosynthesis. There are three pathways that convert formaldehyde to C2 or C3 compounds: serine pathway, ribulose monophosphate pathway, and xylulose monophosphate pathway. The first two pathways are found in prokaryotes and the third is found in yeast. As a special case of methylotrophs, various amines can be used as carbon sources in trimethylamine metabolism.

[Serine biosynthesis, glycerate-3P => serine (module M00020, complete in this genome)]
Step 1: 3-Phospho-D-glycerate => 3-Phosphonooxypyruvate. 3-Phospho-D-glycerate + NAD+ <=> 3-Phosphonooxypyruvate + NADH + H+ (R01513, EC 1.1.1.95). Catalysed by D-3-phosphoglycerate dehydrogenase / 2-oxoglutarate reductase: serA (wcw_0057).
Step 2: 3-Phosphonooxypyruvate => O-Phospho-L-serine. O-Phospho-L-serine + 2-Oxoglutarate <=> 3-Phosphonooxypyruvate + L-Glutamate (R04173, EC 2.6.1.52). Catalysed by phosphoserine aminotransferase: serC (wcw_1465).
Step 3: O-Phospho-L-serine => L-Serine. O-Phospho-L-serine + H2O <=> L-Serine + Orthophosphate (R00582, EC 3.1.3.3). Catalysed by phosphoserine phosphatase: serB (wcw_0056).

[Further reactions]
- Glycine => L-Serine. 5,10-Methylenetetrahydrofolate + Glycine + H2O <=> Tetrahydrofolate + L-Serine (R00945, EC 2.1.2.1). Catalysed by glycine hydroxymethyltransferase: glyA (wcw_1457).
- 2-Phospho-D-glycerate <=> Phosphoenolpyruvate. 2-Phospho-D-glycerate <=> Phosphoenolpyruvate + H2O (R00658, EC 4.2.1.11). Catalysed by enolase 1/2/3: eno (wcw_1862).
- Oxaloacetate => (S)-Malate. (S)-Malate + NAD+ <=> Oxaloacetate + NADH + H+ (R00342, EC 1.1.1.37). Catalysed by malate dehydrogenase: mdh (wcw_1241).
- Acetyl phosphate <=> Acetyl-CoA. Acetyl-CoA + Orthophosphate <=> CoA + Acetyl phosphate (R00230, EC 2.3.1.8). Catalysed by phosphate acetyltransferase: wcw_0926.
- Acetate <=> Acetyl-CoA. ATP + Acetate + CoA <=> AMP + Diphosphate + Acetyl-CoA (R00235, EC 6.2.1.1). Catalysed by acetyl-CoA synthetase: acs (wcw_1064).
- (2R)-3-Sulfolactate => 3-Sulfopyruvate. (2R)-3-Sulfolactate + NAD+ <=> 3-Sulfopyruvate + NADH + H+ (R07136, EC 1.1.1.37). Catalysed by malate dehydrogenase: mdh.
- Glycerone phosphate <=> D-Fructose 1,6-bisphosphate. D-Fructose 1,6-bisphosphate <=> Glycerone phosphate + D-Glyceraldehyde 3-phosphate (R01068, EC 4.1.2.13). Catalysed by fructose-bisphosphate aldolase, class I: fbaB (wcw_0650).
- L-Serine => 5,10-Methylenetetrahydromethanopterin. L-Serine + 5,6,7,8-Tetrahydromethanopterin <=> 5,10-Methylenetetrahydromethanopterin + Glycine + H2O (R09099, EC 2.1.2.1). Catalysed by glycine hydroxymethyltransferase: glyA.
- 2-Phospho-D-glycerate <=> 3-Phospho-D-glycerate (R01518, EC 5.4.2.11). Catalysed by 2,3-bisphosphoglycerate-dependent phosphoglycerate mutase: pgmA (wcw_0297).
- Coenzyme F420 => Coenzyme F420-3. ATP + Coenzyme F420 + L-Glutamate <=> ADP + Coenzyme F420-3 + Orthophosphate (R09401, EC 6.3.2.32). Catalysed by gamma-F420-2:alpha-L-glutamate ligase: rimK (wcw_1112).

[Compounds on the reference map, across all species]
CO2; Pyruvate; Acetyl-CoA; Acetate; Oxaloacetate; Glycine; Glyoxylate; Formate; L-Serine; Formaldehyde; Phosphoenolpyruvate; L-Tyrosine; D-Fructose 6-phosphate; Tetrahydrofolate; Glycerone phosphate; D-Glyceraldehyde 3-phosphate; Methanol; 5,10-Methylenetetrahydrofolate; (S)-Malate; Hydroxypyruvate; Glycerone; 3-Phospho-D-glycerate; D-Ribulose 5-phosphate; Methylamine; Acetyl phosphate; D-Xylulose 5-phosphate; CO; D-Glycerate; 2-Oxoadipate; D-Fructose 1,6-bisphosphate; Tyramine; Dimethylamine; Trimethylamine; Sulfoacetaldehyde; 2-Phospho-D-glycerate; Methanofuran; Coenzyme F420; Formylmethanofuran; O-Phospho-L-serine; S-Formylglutathione; N-Methyl-L-glutamate; Reduced coenzyme F420; Trimethylamine N-oxide; 5,6,7,8-Tetrahydromethanopterin; 5-Formyl-5,6,7,8-tetrahydromethanopterin; Methane; 3-Phosphonooxypyruvate; Coenzyme M; 2-(Methylthio)ethanesulfonate; 5,10-Methenyltetrahydromethanopterin; L-Malyl-CoA; 5,10-Methylenetetrahydromethanopterin; 5-Methyl-5,6,7,8-tetrahydromethanopterin; Coenzyme B; 5-Amino-6-(1-D-ribitylamino)uracil; Coenzyme M 7-mercaptoheptanoylthreonine-phosphate heterodisulfide; 3-Sulfopyruvate; D-arabino-Hex-3-ulose 6-phosphate; (2R)-O-Phospho-3-sulfolactate; (2R)-3-Sulfolactate; S-(Hydroxymethyl)glutathione; (R)-(Homo)2-citrate; 2-Oxopimelate; 2-Oxosuberate; 7-Oxoheptanoic acid; 7-Mercaptoheptanoic acid; 7-Mercaptoheptanoylthreonine; (-)-threo-Iso(homo)2-citrate; (R)-(Homo)3-citrate; (-)-threo-Iso(homo)3-citrate; 5-Methyl-H4SPT; Tetrahydrosarcinapterin; Coenzyme F420-3; Coenzyme F420-1; Coenzyme F420-0; 7,8-Didemethyl-8-hydroxy-5-deazariboflavin; (2S)-Lactyl-2-diphospho-5'-guanosine; (2S)-2-Phospholactate; cis-(Homo)2-aconitate; cis-(Homo)3-aconitate; gamma-Glutamyltyramine; (5-Formylfuran-3-yl)methyl phosphate; [5-(Aminomethyl)furan-3-yl]methyl phosphate; [5-(Aminomethyl)furan-3-yl]methyl diphosphate; (4-{4-[2-(gamma-L-Glutamylamino)ethyl]phenoxymethyl}furan-2-yl)methanamine; 5-Amino-5-(4-hydroxybenzyl)-6-(D-ribitylimino)-5,6-dihydrouracil; Dehydro coenzyme F420-0; Enolpyruvoyl-2-diphospho-5'-guanosine

[Modules complete in this genome]
- Serine biosynthesis, glycerate-3P => serine (M00020)

[Related pathways]
- Glycolysis / Gluconeogenesis; Pentose phosphate pathway; Glycine, serine and threonine metabolism; Lysine biosynthesis; Glyoxylate and dicarboxylate metabolism; Other carbon fixation pathways; Riboflavin metabolism; Folate biosynthesis; Nitrogen metabolism; Sulfur metabolism
